Urea cycle in Roseivivax isoporae LMG 25204

Class: Nitrogen metabolism. Proteins placed by automatic annotation (unreviewed entries).

Sub-pathway: L-ornithine and urea from L-arginine
Step 1 of 1: arginase (EC 3.5.3.1). Genes: RISW2_20880 (X7F3I5)
  L-arginine + H2O = urea + L-ornithine [RHEA:20569]
